EMBL GEMs Mariniradius saccharolyticus AK6: Nucleotide Metabolism
Organism: Mariniradius saccharolyticus AK6
3 reactions and 3 genes.
The model file names no subsystems; reactions are grouped by the subsystem or pathway that their identifiers have in BiGG, VMH, KEGG or MetaCyc, so a group may be only a fragment of its pathway.

- AMP + Inorganic triphosphate <-> ADP + Diphosphate in the cytosol. Adenylate kinase (Inorganic triphosphate) (EC 2.7.4.3), encoded by WP_008631317.1.
- CMP + H+ + H2O -> Ammonium + UMP in the cytosol. CMP deaminase (EC 3.5.4.12), encoded by WP_051069563.1.
- ATP + Ammonium + UTP -> ADP + CTP + 2 H+ + Phosphate in the cytosol. CTP synthase  NH3 (EC 6.3.4.2), encoded by WP_008623362.1.